Nicotinate and nicotinamide metabolism - Martelella sp. AD-3
KEGG pathway maad00760
Organism: Martelella sp. AD-3 (Prokaryotes > Bacteria > Alphaproteobacteria > Martelella)
Derived from the reference map by orthology, which does not show that the pathway is active here.
Class: Metabolism > Metabolism of cofactors and vitamins

NAD biosynthesis, aspartate => quinolinate => NAD (module M00115, complete in this genome)
1. L-Aspartate => Iminoaspartate. L-Aspartate + Oxygen <=> Iminoaspartate + Hydrogen peroxide (R00481, EC 1.4.3.16). Catalysed by L-aspartate oxidase: AZF01_19715.
2. Iminoaspartate => Quinolinate. Quinolinate + 2 H2O + Orthophosphate <=> Iminoaspartate + Glycerone phosphate (R04292, EC 2.5.1.72). Catalysed by quinolinate synthase: AZF01_19720.
3. Quinolinate => Nicotinate D-ribonucleotide. Nicotinate D-ribonucleotide + Diphosphate + CO2 <=> Quinolinate + 5-Phospho-alpha-D-ribose 1-diphosphate (R03348, EC 2.4.2.19). Catalysed by nicotinate-nucleotide pyrophosphorylase (carboxylating): AZF01_19710.
4. Nicotinate D-ribonucleotide <=> Deamino-NAD+. ATP + Nicotinate D-ribonucleotide <=> Diphosphate + Deamino-NAD+ (R03005, EC 2.7.7.18). Catalysed by nicotinate-nucleotide adenylyltransferase: AZF01_15835.
5. Deamino-NAD+ => NAD+. ATP + Deamino-NAD+ + Ammonia <=> AMP + Diphosphate + NAD+ (R00189, EC 6.3.1.5). Catalysed by NAD+ synthase: AZF01_11255.

Further reactions
* Succinate semialdehyde => Succinate. Succinate semialdehyde + NAD+ + H2O <=> Succinate + NADH + H+ (R00713, EC 1.2.1.16). Catalysed by succinate-semialdehyde dehydrogenase / glutarate-semialdehyde dehydrogenase: AZF01_01580, AZF01_17685, gabD (AZF01_22075), gabD (AZF01_02350).
* Succinate semialdehyde => Succinate. Succinate semialdehyde + NADP+ + H2O <=> Succinate + NADPH + H+ (R00714, EC 1.2.1.16, 1.2.1.79). Catalysed by succinate-semialdehyde dehydrogenase / glutarate-semialdehyde dehydrogenase: AZF01_01580, AZF01_17685, gabD.
* Nicotinate D-ribonucleotide <=> Nicotinate. Nicotinate D-ribonucleotide + Diphosphate + ADP + Orthophosphate <=> Nicotinate + 5-Phospho-alpha-D-ribose 1-diphosphate + ATP + H2O + H+ (R01724, EC 6.3.4.21). Catalysed by nicotinate phosphoribosyltransferase: AZF01_00100.
* Nicotinate D-ribonucleotide => Nicotinate D-ribonucleoside. Nicotinate D-ribonucleotide + H2O <=> Nicotinate D-ribonucleoside + Orthophosphate (R03346, EC 3.1.3.5). Catalysed by 5'/3'-nucleotidase: AZF01_06705; 5'-nucleotidase / UDP-sugar diphosphatase: AZF01_03015.
* Nicotinate D-ribonucleoside <=> Nicotinate. Nicotinate D-ribonucleoside + Orthophosphate <=> Nicotinate + alpha-D-Ribose 1-phosphate + H+ (R02295, EC 2.4.2.1). Catalysed by purine-nucleoside phosphorylase: AZF01_02415.
* Deamino-NAD+ => Nicotinate D-ribonucleotide. Deamino-NAD+ + H2O <=> AMP + Nicotinate D-ribonucleotide (R03004, EC 3.6.1.22, 3.6.1.9). Catalysed by NAD+ diphosphatase: AZF01_14940; nucleoside triphosphate diphosphatase: AZF01_10100.
* Nicotinamide => Nicotinate. Nicotinamide + H2O <=> Nicotinate + Ammonia (R01268, EC 3.5.1.19). Catalysed by nicotinamidase/pyrazinamidase: AZF01_13730.
* NAD+ => Nicotinamide D-ribonucleotide. NAD+ + H2O <=> AMP + Nicotinamide D-ribonucleotide (R00103, EC 3.6.1.22, 3.6.1.9). Catalysed by NAD+ diphosphatase: AZF01_14940; nucleoside triphosphate diphosphatase: AZF01_10100.
* Nicotinamide D-ribonucleotide <=> NAD+. ATP + Nicotinamide D-ribonucleotide <=> Diphosphate + NAD+ (R00137, EC 2.7.7.18). Catalysed by nicotinate-nucleotide adenylyltransferase: AZF01_15835.
* NAD+ => NADP+. ATP + NAD+ <=> ADP + NADP+ (R00104, EC 2.7.1.23). Catalysed by NAD+ kinase: AZF01_11630.
* NAD+ <=> NADP+. NADPH + NAD+ <=> NADP+ + NADH (R00112, EC 1.6.1.1). Catalysed by NAD(P) transhydrogenase: AZF01_11610.
* NAD+ => Nicotinamide. NAD+ + Histone N6-acetyl-L-lysine + H2O <=> Nicotinamide + Histone-L-lysine + O-Acetyl-ADP-ribose + H+ (R10633, EC 2.3.1.286). Catalysed by NAD-dependent protein deacetylase/lipoamidase: AZF01_16900.
* NAD+ => Nicotinamide. NAD+ + Protein N6-acetyl-L-lysine + H2O <=> Nicotinamide + Protein lysine + O-Acetyl-ADP-ribose + H+ (R10634, EC 2.3.1.286). Catalysed by NAD-dependent protein deacetylase/lipoamidase: AZF01_16900.
* NAD+ <=> NADP+. NADPH + NAD+ + H+ <=> NADP+ + NADH + H+ (R13176, EC 7.1.1.1). Catalysed by proton-translocating NAD(P)+ transhydrogenase subunit alpha: AZF01_04295, AZF01_04300; proton-translocating NAD(P)+ transhydrogenase subunit beta: AZF01_04305.
* Nicotinamide D-ribonucleotide => Nicotinate D-ribonucleotide. Nicotinamide D-ribonucleotide + H2O <=> Nicotinate D-ribonucleotide + Ammonia (R02322, EC 3.5.1.42). Catalysed by nicotinamide-nucleotide amidase: AZF01_10005.
* Nicotinamide D-ribonucleotide => Nicotinamide-beta-riboside. Nicotinamide D-ribonucleotide + H2O <=> Nicotinamide-beta-riboside + Orthophosphate (R02323, EC 3.1.3.5). Catalysed by 5'/3'-nucleotidase: AZF01_06705; 5'-nucleotidase / UDP-sugar diphosphatase: AZF01_03015.
* Nicotinamide-beta-riboside <=> Nicotinamide. Nicotinamide-beta-riboside + Orthophosphate <=> Nicotinamide + alpha-D-Ribose 1-phosphate (R02294, EC 2.4.2.1). Catalysed by purine-nucleoside phosphorylase: AZF01_02415.

Modules complete in this genome
* NAD biosynthesis, aspartate => quinolinate => NAD (M00115)
